Organism: Vibrio inusitatus NBRC 102082. Proteins placed by automatic annotation (unreviewed entries).

Sub-pathway: sn-glycerol 3-phosphate from glycerol
Step 1 of 1: glycerol kinase (EC 2.7.1.30). Genes: glpK (VIN01S_15600, A0A4Y3HUK0)
  glycerol + ATP = sn-glycerol 3-phosphate + ADP + H(+) [RHEA:21644]

Pathway: glycerol degradation via glycerol kinase pathway (polyol metabolism) in Vibrio inusitatus NBRC 102082.
